One subsystem of EMBL GEMs Pilibacter termitis ATCC BAA 1030, a genome-scale metabolic model of Pilibacter termitis ATCC BAA 1030: 3 reactions and 3 genes.
The model file names no subsystems; reactions are grouped by the subsystem or pathway that their identifiers have in BiGG, VMH, KEGG or MetaCyc, so a group may be only a fragment of its pathway.

reaction | equation | compartment | EC | gene rule | PMID
Glutamine synthetase | ATP + L-Glutamate + Ammonium → ADP + L-Glutamine + H+ + Phosphate | cytosol | 6.3.1.2 | WP_078807287.1 | -
Glutamate synthase  NADH2 | 2-Oxoglutarate + L-Glutamine + H+ + NADH → 2 L-Glutamate + NAD+ | cytosol | 1.4.1.14 | WP_078807349.1 | -
Glutamate synthase (NADPH) | 2-Oxoglutarate + L-Glutamine + H+ + NADPH → 2 L-Glutamate + NADP+ | cytosol | 1.4.1.13 | WP_078807349.1 and WP_078807361.1 | -

Genes: WP_078807287.1, WP_078807349.1, WP_078807361.1

Subsystem: Glutamate metabolism